Organism: Vibrio aquimaris. Proteins placed by automatic annotation (unreviewed entries).

Sub-pathway: D-ribose 5-phosphate from D-ribulose 5-phosphate (non-oxidative stage)
Step 1 of 1: ribose-5-phosphate isomerase (EC 5.3.1.6). Genes: rpiA (FIV01_02290, A0A5P9CGC4)
  aldehydo-D-ribose 5-phosphate = D-ribulose 5-phosphate [RHEA:14657]

Sub-pathway: D-glyceraldehyde 3-phosphate and beta-D-fructose 6-phosphate from D-ribose 5-phosphate and D-xylulose 5-phosphate (non-oxidative stage)
Step 2 of 3: transaldolase (EC 2.2.1.2). Genes: talB (FIV01_15850, A0A5P9CPF6)
  D-sedoheptulose 7-phosphate + D-glyceraldehyde 3-phosphate = D-erythrose 4-phosphate + beta-D-fructose 6-phosphate [RHEA:17053]

Sub-pathway: D-ribulose 5-phosphate from D-glucose 6-phosphate (oxidative stage)
Step 1 of 3: glucose-6-phosphate dehydrogenase (NADP(+)) (EC 1.1.1.49); glucose-6-phosphate dehydrogenase [NAD(P)(+)] (EC 1.1.1.363). Genes: zwf (FIV01_14940, A0A5P9CNY2)
  D-glucose 6-phosphate + NADP(+) = 6-phospho-D-glucono-1,5-lactone + NADPH + H(+) [RHEA:15841]
Step 2 of 3: 6-phosphogluconolactonase (EC 3.1.1.31). Genes: pgl (FIV01_14935, A0A5P9CN87)
  6-phospho-D-glucono-1,5-lactone + H2O = 6-phospho-D-gluconate + H(+) [RHEA:12556]
Step 3 of 3: phosphogluconate dehydrogenase (NADP(+)-dependent, decarboxylating) (EC 1.1.1.44). Genes: gndA (FIV01_14930, A0A5P9CN08)
  6-phospho-D-gluconate + NADP(+) = D-ribulose 5-phosphate + CO2 + NADPH [RHEA:10116]

Pathway: pentose phosphate pathway (carbohydrate degradation) in Vibrio aquimaris.
